One subsystem of Gut microbiome atlas model msp_0653, a genome-scale metabolic model of Muribaculaceae bacterium sp2 (metagenomic species pangenome msp_0653): 8 reactions.
The model file names no subsystems; reactions are grouped by the subsystem or pathway that their identifiers have in BiGG, VMH, KEGG or MetaCyc, so a group may be only a fragment of its pathway.

- ATP + D-Glucose -> ADP + D-glucose-6-phosphate in the cytosol. ATP:D-glucose 6-phosphotransferase (EC 2.7.1.1, 2.7.1.2), no gene assigned.
- D-glucose-6-phosphate <-> Inositol 3-phosphate in the cytosol. 1D-myo-inositol-3-phosphate lyase (isomerizing) (EC 5.5.1.4), no gene assigned.
- H2O + Inositol 3-phosphate -> Phosphate + H+ + L-Inositol in the cytosol. 1D-myo-Inositol 3-phosphate phosphahydrolase (EC 3.1.3.25), no gene assigned.
- NADH + H+ + 2-Inosose -> NAD + L-Inositol in the cytosol. myo-Inositol:NAD+ 2-oxidoreductase (EC 1.1.1.18), no gene assigned.
- Glucose-1-phosphate + TTP <-> PPi + dTDPglucose in the cytosol. dTTP:alpha-D-glucose-1-phosphate thymidylyltransferase (EC 2.7.7.24, 2.7.7.33), no gene assigned.
- dTDPglucose -> H2O + dTDP-4-oxo-6-deoxy-D-glucose in the cytosol. dTDPglucose 4,6-hydro-lyase (EC 4.2.1.46), no gene assigned.
- dTDP-4-oxo-6-deoxy-D-glucose <-> dTDP-4-oxo-L-rhamnose in the cytosol. dTDP-4-dehydro-6-deoxy-D-glucose 3,5-epimerase (EC 5.1.3.13), no gene assigned.
- NADPH + H+ + dTDP-4-oxo-L-rhamnose -> NADP + dTDP-rhamnose in the cytosol. dTDP-6-deoxy-L-mannose:NADP+ 4-oxidoreductase (EC 1.1.1.133), no gene assigned.

Subsystem: Streptomycin biosynthesis